Organism: Beta vulgaris subsp. vulgaris
Source: MapMan bin assignment (MapMan store resource 534)

Complex (6):
bv2_039010_kiat, bv7_161300_twwp, bv8_199790_stmg, bv9_203370_jiru, bv9_216600_cxit, bv_003140_wiju

Complex (3):
bv_003550_fneu, bv4_087840_poed, bv5_107210_ktnk

Complex (15):
bv4_097630_twaa, bv_002200_jshe, bv9_205960_kwca, bv9_211550_uama, bv7_170680_hgnq, bv7_165280_dtns, bv4_097520_iizp, bv2_026380_dswx, bv4_079410_tjnk, bv8_200630_zftf, bv6_130210_oayz, bv9_211880_gxgz, bv_023020_wmow, bv1_020770_cicr, bv2_042400_hehd

VPS4-VTA1 complex (3):
bv4_089150_aqgo, bv7_176290_citm, bv4_089180_ydqq

Regulatory protein (9):
bv5_126550_cjcs bv6_152420_tret bv1_018920_ckrz bv2_026720_smox bv8_196220_fuaa bv6_142300_uwjy bv_004750_urpo bv9_220750_iqfp bv6_142200_hpfx

MapMan bin: Vesicle trafficking > endocytic trafficking > ESCRT-mediated sorting
Identifier: 22.3.1
Parent bin: Vesicle trafficking > endocytic trafficking
Child terms with annotated genes: Vesicle trafficking > endocytic trafficking > ESCRT-mediated sorting > ESCRT-I complex (6); Vesicle trafficking > endocytic trafficking > ESCRT-mediated sorting > ESCRT-II complex (3); Vesicle trafficking > endocytic trafficking > ESCRT-mediated sorting > ESCRT-III complex (15); Vesicle trafficking > endocytic trafficking > ESCRT-mediated sorting > VPS4-VTA1 ESCRT-disassembly complex (3); Vesicle trafficking > endocytic trafficking > ESCRT-mediated sorting > regulatory protein (ISTL) (9)
